One subsystem of Gut microbiome atlas model msp_0476, a genome-scale metabolic model of Muribaculaceae bacterium sp5 (metagenomic species pangenome msp_0476): 14 reactions.
The model file names no subsystems; reactions are grouped by the subsystem or pathway that their identifiers have in BiGG, VMH, KEGG or MetaCyc, so a group may be only a fragment of its pathway.

reaction | equation | compartment | EC | gene rule | PMID
serine O-acetyltransferase | Acetyl-CoA + L-Serine -> CoA + O-Acetyl-L-serine | cytosol | 2.3.1.30 | - | -
L-Serine hydro-lyase (deaminating) | L-Serine <-> H2O + Dehydroalanine | cytosol | 4.3.1.17 | - | -
L-Cysteine L-homocysteine-lyase (deaminating) | H2O + L-Cysteine -> NH3 + Pyruvate + H2S | cytosol | 4.1.99.1, 4.4.1.1, 4.4.1.8 | - | -
L-Cystine Lysteine-lyase (deaminating) | H2O + L-Cystine <-> NH3 + Pyruvate + Thiocysteine | cytosol | 4.4.1.1, 4.4.1.8 | - | -
5-Methyltetrahydrofolate:L-homocysteine S-methyltransferase | 5-Methyltetrahydrofolate + Homocysteine -> L-Methionine + Tetrahydrofolate | cytosol | 2.1.1.13, 2.1.1.14 | - | -
ATP:L-methione S-adenosyltransferase | H2O + ATP + L-Methionine <-> Phosphate + PPi + S-Adenosyl-L-methionine | cytosol | 2.5.1.6 | - | -
S-Adenosyl-L-methionine:DNA (cytosine-5-)-methyltransferase | S-Adenosyl-L-methionine + DNA cytosine -> S-Adenosyl-homocysteine + H+ + DNA 5-methylcytosine | cytosol | 2.1.1.37 | - | -
S-Adenosyl-L-homocysteine homocysteinylribohydrolase | H2O + S-Adenosyl-homocysteine <-> Adenine + S-Ribosylhomocysteine | cytosol | 3.2.2.9 | - | -
Methylthioadenosine methylthioribohydrolase | H2O + 5-Methylthioadenosine <-> Adenine + 5-Methylthio-D-ribose | cytosol | 3.2.2.16, 3.2.2.9 | - | -
Acetyl-CoA:L-homoserine O-acetyltransferase | Acetyl-CoA + L-Homoserine -> CoA + O-Acetyl-L-homoserine | cytosol | 2.3.1.31 | - | -
Succinyl-CoA:L-homoserine O-succinyltransferase | Succinyl-CoA + L-Homoserine -> CoA + O-Succinyl-L-homoserine | cytosol | 2.3.1.46 | - | -
L-Cysteine:2-oxoglutarate aminotransferase | 2-Oxoglutarate + L-Cysteine <-> L-Glutamate + Mercaptopyruvate | cytosol | 2.6.1.3, 2.6.1.1 | - | -
L-Cysteate:2-oxoglutarate aminotransferase | 2-Oxoglutarate + L-Cysteate <-> L-Glutamate + 3-Sulfopyruvate | cytosol | 2.6.1.1 | - | -
3-Sulfino-L-alanine:2-oxoglutarate aminotransferase | L-Glutamate + 3-Sulfinopyruvate -> 2-Oxoglutarate + 3-Sulfinoalanine | cytosol | 2.6.1.1 | - | -

Subsystem: Cysteine and methionine metabolism